Biotin metabolism - Amycolatopsis mediterranei S699
KEGG pathway amm00780
Organism: Amycolatopsis mediterranei S699 (Prokaryotes > Bacteria > Actinomycetota > Amycolatopsis)
The steps and any description are KEGG's general ones. This genome's genes are matched to them by orthology.
Class: Metabolism > Metabolism of cofactors and vitamins

Biotin (vitamin H or vitamin B7) is the essential cofactor of biotin-dependent carboxylases, such as pyruvate carboxylase and acetyl-CoA carboxylase. Mammals cannot synthesize biotin, while in bacteria, fungi, and plants it is synthesized from pimelate thioester through different pathways. In E. coli and many organisms, pimelate thioester is derived from malonyl-ACP. The pathway starts with the methylation to malonyl-ACP methyl ester, followed by the fatty acid chain elongation cycle to form pimeloyl-ACP methyl ester, which is then demethylated to form pimeloyl-ACP. Pimeloyl-ACP is converted to biotin through the final four steps in the biotin bicyclic ring assembly, which are conserved among biotin-producing organisms. In B. subtilis, biotin is derived from pimeloyl-ACP formed by oxidative cleavage of long-chain acyl-ACPs. Some bacteria synthesize biotin from pimeloyl-CoA derived from pimelate. Biotin is covalently attached to biotin-dependent carboxylase by biotin protein ligase, also known as holocarboxylase synthase in mammals, to form an active holocarboxylase. After degradation of the biotinylated carboxylase into biocytin, it is further degraded by biotinidase to release free biotin, which is recycled in holocarboxylase synthesis. Biotin is catabolized by beta-oxidation of the valeric acid side chain or oxidation of sulfur in the heterocyclic ring.

## Biotin biosynthesis, pimeloyl-ACP/CoA => biotin (module M00123, complete in this genome)
1. Pimeloyl-[acyl-carrier protein] => 8-Amino-7-oxononanoate. Pimeloyl-[acyl-carrier protein] + L-Alanine <=> 8-Amino-7-oxononanoate + Acyl-carrier protein + CO2 (R10124, EC 2.3.1.47). Catalysed by 8-amino-7-oxononanoate synthase: bioF (AMES_2041).
2. New starting compound: Pimeloyl-CoA => 8-Amino-7-oxononanoate. Pimeloyl-CoA + L-Alanine <=> 8-Amino-7-oxononanoate + CoA + CO2 (R03210, EC 2.3.1.47). Catalysed by 8-amino-7-oxononanoate synthase: bioF.
3. 8-Amino-7-oxononanoate => 7,8-Diaminononanoate. S-Adenosyl-L-methionine + 8-Amino-7-oxononanoate <=> S-Adenosyl-4-methylthio-2-oxobutanoate + 7,8-Diaminononanoate (R03231, EC 2.6.1.62). Catalysed by adenosylmethionine---8-amino-7-oxononanoate aminotransferase: bioA (AMES_2191).
4. 7,8-Diaminononanoate => Dethiobiotin. ATP + 7,8-Diaminononanoate + CO2 <=> ADP + Orthophosphate + Dethiobiotin (R03182, EC 6.3.3.3). Catalysed by dethiobiotin synthetase: bioD (AMES_2194).
5. Dethiobiotin => Biotin. Dethiobiotin + Sulfur donor + 2 S-Adenosyl-L-methionine + 2 e- + 2 H+ <=> Biotin + 2 L-Methionine + 2 5'-Deoxyadenosine (R01078, EC 2.8.1.6). Catalysed by biotin synthase: bioB (AMES_2195).

## Further reactions
* Malonyl-[acp] methyl ester => 3-Ketoglutaryl-[acp] methyl ester. Malonyl-[acp] methyl ester + Malonyl-[acyl-carrier protein] <=> 3-Ketoglutaryl-[acp] methyl ester + CO2 + Acyl-carrier protein (R10115, EC 2.3.1.179). Catalysed by 3-oxoacyl-[acyl-carrier-protein] synthase II: fabF (AMES_3960), fabF (AMES_3996), fabF (AMES_2082), fabF (AMES_3459).
* 3-Ketoglutaryl-[acp] methyl ester => 3-Hydroxyglutaryl-[acp] methyl ester. 3-Ketoglutaryl-[acp] methyl ester + NADPH + H+ <=> 3-Hydroxyglutaryl-[acp] methyl ester + NADP+ (R10116, EC 1.1.1.100). Catalysed by 3-oxoacyl-[acyl-carrier protein] reductase: fabG (AMES_0207), fabG (AMES_3994), AMES_5361, AMES_5365, AMES_5570, fabG (AMES_5629), fabG (AMES_9189), fabG (AMES_2974), fabG (AMES_9096), fabG (AMES_3109), AMES_7351, fabG (AMES_2332), fabG (AMES_3344), fabG (AMES_1326), AMES_1427, AMES_3432, fabG (AMES_3770).
* Glutaryl-[acp] methyl ester => 3-Ketopimeloyl-[acp] methyl ester. Glutaryl-[acp] methyl ester + Malonyl-[acyl-carrier protein] <=> 3-Ketopimeloyl-[acp] methyl ester + CO2 + Acyl-carrier protein (R10119, EC 2.3.1.179). Catalysed by 3-oxoacyl-[acyl-carrier-protein] synthase II: fabF.
* 3-Ketopimeloyl-[acp] methyl ester => 3-Hydroxypimeloyl-[acp] methyl ester. 3-Ketopimeloyl-[acp] methyl ester + NADPH + H+ <=> 3-Hydroxypimeloyl-[acp] methyl ester + NADP+ (R10120, EC 1.1.1.100). Catalysed by 3-oxoacyl-[acyl-carrier protein] reductase: fabG, AMES_5361, AMES_5365, AMES_5570, AMES_7351, AMES_1427, AMES_3432.
* 8-Amino-7-(carboxyamino)nonanoate => Dethiobiotin. 8-Amino-7-(carboxyamino)nonanoate + ATP <=> Dethiobiotin + ADP + Orthophosphate (R12934, EC 6.3.3.3). Catalysed by dethiobiotin synthetase: bioD.
* Biotin => Biotinyl-5'-AMP. ATP + Biotin <=> Diphosphate + Biotinyl-5'-AMP (R01074, EC 6.3.4.15). Catalysed by BirA family transcriptional regulator, biotin operon repressor / biotin---[acetyl-CoA-carboxylase] ligase: birA (AMES_0969).
* Biotinyl-5'-AMP => Holo-[carboxylase]. Biotinyl-5'-AMP + Apo-[carboxylase] <=> AMP + Holo-[carboxylase] (R05145, EC 6.3.4.15). Catalysed by BirA family transcriptional regulator, biotin operon repressor / biotin---[acetyl-CoA-carboxylase] ligase: birA.

## Modules complete in this genome
* Biotin biosynthesis, pimeloyl-ACP/CoA => biotin (M00123)
